Target: ADSL
Organism: Homo sapiens
Evidence: text mining, prediction, high-throughput screens or automatic expansion of pathway diagrams; not curated as such by hand
Identifier: P30566
Protein name: Adenylosuccinate lyase

Text-mined or predicted regulation:
- Transcription factors without a cited paper, each regulates transcription of ADSL: CTCF, ETS1, HNF4A, STAT1, TFAP2C [PAZAR, DoRothEA confidence D]; E2F4 [ARACNe-GTEx, PAZAR, DoRothEA confidence D]; GLYR1 [ReMap, DoRothEA confidence D]